2487071.3 (emmamglass/ProbioticsAndWomensHealth): Terpenoid backbone biosynthesis
Organism: Epilithonimonas vandammei
11 reactions and 7 genes.
The model file names no subsystems; reactions are grouped by the subsystem or pathway that their identifiers have in BiGG, VMH, KEGG or MetaCyc, so a group may be only a fragment of its pathway.
Identifiers like sth:STH1670 are KEGG genes, often of other species, which seem to stand in for this genome's matching genes.

- 1-Hydroxy-2-methyl-2-butenyl 4-diphosphate + NADH + H+ -> DMAPP + H2O + NAD in the cytosol. (E)-4-hydroxy-3-methylbut-2-en-1-yl diphosphate reductase (EC 1.17.1.2), encoded by sth:STH1670.
- Isopentenyldiphosphate + DMAPP -> PPi + H+ + Geranyldiphosphate in the cytosol. (2E,6E)-farnesyl diphosphate synthetase (EC 2.5.1.1), encoded by ran:Riean_0484.
- Geranyldiphosphate + Isopentenyldiphosphate -> PPi + H+ + Farnesyldiphosphate in the cytosol. (2E,6E)-farnesyl diphosphate synthase (EC 2.5.1.10), encoded by ran:Riean_0484.
- Farnesyldiphosphate + 5 Isopentenyldiphosphate -> 5 PPi + 5 H+ + Farnesylfarnesylgeraniol in the cytosol. (2E,6E)-Farnesyl-Diphosphate:Isopentenyl-Diphosphate Farnesyltranstransferase (Adding 5 Isopentenyl Units) (EC 2.5.1.90), encoded by cih:ATE47_09640.
- Isopentenyldiphosphate + Farnesyldiphosphate -> PPi + H+ + Geranylgeranyl diphosphate in the cytosol. Trans,Trans-Farnesyl-Diphosphate:Isopentenyl-Diphosphate Farnesyltranstransferase (EC 2.5.1.29), encoded by ran:Riean_0484.
- Isopentenyldiphosphate <-> DMAPP in the cytosol. Isopentenylpyrophosphate Isomerase (EC 5.3.3.2), encoded by elb:VO54_00663.
- NADPH + H+ + 1-Hydroxy-2-methyl-2-butenyl 4-diphosphate -> H2O + NADP + Isopentenyldiphosphate in the cytosol. (E)-4-hydroxy-3-methylbut-2-en-1-yl diphosphate reductase (EC 1.17.1.2), encoded by sth:STH1670.
- trans,trans,cis-Geranylgeranyl diphosphate + 7 Isopentenyldiphosphate -> 7 PPi + 7 H+ + Bactoprenyl diphosphate in the cytosol. Di-Trans,Poly-Cis-Decaprenyl-Diphosphate:Isopentenyl-Diphosphate (EC 2.5.1.31), encoded by cil:EG358_19605.
- Mevalonic acid + 2 NAD + CoA <-> 2 NADH + 2 H+ + HMG-CoA in the cytosol. Hydroxymethylglutaryl-Coa Reductase (EC 1.1.1.88), encoded by csha:EG350_03110.
- 5-phosphomevalonate + ATP + H+ <-> ADP + 5-diphosphomevalonate in the cytosol. ATP:(R)-5-phosphomevalonate phosphotransferase (EC 2.7.4.2), no gene assigned.
- 5-diphosphomevalonate + ATP -> Isopentenyldiphosphate + ADP + Phosphate + CO2 in the cytosol. Atp:(R)-5-Diphosphomevalonate Carboxy-Lyase (Adding Atp; Isopentenyl-Diphosphate-Forming) (EC 4.1.1.33), encoded by elb:VO54_03471.

Genes: elb:VO54_03471, sth:STH1670, cih:ATE47_09640, cil:EG358_19605, ran:Riean_0484, elb:VO54_00663, csha:EG350_03110